Riboflavin/FAD biosynthesis in Brucella melitensis bv. 1 16M

Genome GCF_000007125.1 (Alphaproteobacteria); 8 of 12 orthologous groups present.

- ribA, GTP cyclohydrolase II (COG0807; EC 3.5.4.25): BME_RS07515 (WP_004683068.1, 371 aa)
- ArfB, 2-amino-5-formylamino-6-ribosylaminopyrimidin-4-one 5'-monophosphate deformylase (COG1402; EC 3.5.1.102): BME_RS11715 (WP_002965665.1, 256 aa)
- RibD1, Diaminohydroxyphosphoribosylaminopyrimidine deaminase (COG0117; EC 3.5.4.26): BME_RS05985 (WP_004683568.1, 373 aa)
- RibD2, 5-amino-6-(5-phosphoribosylamino)uracil reductase (COG1985; EC 1.1.1.193): BME_RS05985 (WP_004683568.1, 373 aa)
- RibB, 3,4-dihydroxy-2-butanone 4-phosphate synthase (COG0108; EC 4.1.99.12): BME_RS07515 (WP_004683068.1, 371 aa)
- RibE, 6,7-dimethyl-8-ribityllumazine synthase (COG0054; EC 2.5.1.78): BME_RS05975 (WP_004691907.1, 153 aa), BME_RS13080 (WP_002965946.1, 158 aa)
- RibC, Riboflavin synthase (COG0307; EC 2.5.1.9): BME_RS05980 (WP_002969422.1, 202 aa)
- RibF1, FAD synthase (COG0196; EC 2.7.7.2): BME_RS15270 (WP_002966383.1, 329 aa)
Not found in this genome: gch3 (COG2429), RibCA (COG1731), RifK (COG1339), RibL (COG0615)
